Pyruvate fermentation in Fonticella tunisiensis

Class: Fermentation. Proteins placed by automatic annotation (unreviewed entries).

Sub-pathway: formate from pyruvate
Step 1 of 1: formate C-acetyltransferase (EC 2.3.1.54). Genes: EDD71_10910 (A0A4R7KT20)
  formate + acetyl-CoA = pyruvate + CoA [RHEA:11844]
